Monobactam biosynthesis - Serpula lacrymans
KEGG pathway sla00261
Organism: Serpula lacrymans (Eukaryotes > Fungi > Basidiomycetes > Agaricomycetes)
Genes are placed on KEGG's reference pathway by orthology. The organism may not use every step.
Only part of this genome's gene assignments is listed here.
Class: Metabolism > Biosynthesis of other secondary metabolites

[Reactions]
  L-Aspartate => 4-Phospho-L-aspartate. ATP + L-Aspartate <=> ADP + 4-Phospho-L-aspartate (R00480, EC 2.7.2.4). Catalysed by aspartate kinase: SERLADRAFT_359350.
  Sulfate => Adenylyl sulfate. ATP + Sulfate <=> Diphosphate + Adenylyl sulfate (R00529, EC 2.7.7.4). Catalysed by sulfate adenylyltransferase: SERLADRAFT_465027.
